Protein translocation > nucleus > nuclear pore complex (NPC) > outer ring > scaffold nucleoporin (ELYS)
Marchantia polymorpha, MapMan bin assignment (MapMan store resource 538)

Identifier: 23.5.1.1.10
Parent bin: Protein translocation > nucleus > nuclear pore complex (NPC) > outer ring

Genes assigned to this bin (1):
- mapoly0088s0017
